Pyruvate metabolism in Brettanomyces bruxellensis
Subsystem of ecModel_batch (Yeast-Species-GEMs, ec_Dekkera_bruxellensis_GEM), a genome-scale metabolic model of Brettanomyces bruxellensis. It holds 49 reactions and 41 genes.

1. (S)-lactate:ferricytochrome-c 2-oxidoreductase (r_0004), EC 1.1.2.3
   (S)-lactate [cytoplasm] + 2 ferricytochrome c [mitochondrion] -> 2 ferrocytochrome c [mitochondrion] + pyruvate [cytoplasm]
   Genes: (CYC1 and CYB2) or (CYC1 and CYB2)

2. pyruvate carboxylase (r_0958), EC 6.4.1.1
   ATP + bicarbonate + pyruvate -> ADP + H+ + oxaloacetate + phosphate  (cytoplasm)
   Genes: PYC2 or PYC1

3. phosphoenolpyruvate carboxykinase (r_0884), EC 4.1.1.49
   ATP + oxaloacetate -> ADP + CO2 + phosphoenolpyruvate  (cytoplasm)
   Genes: PCK1

4. pyruvate kinase (r_0962), EC 2.7.1.40
   ADP + H+ + phosphoenolpyruvate -> ATP + pyruvate  (cytoplasm)
   Genes: CDC19 or PYK2

5. acetyl-CoA synthetase nuclear (r_0114), EC 6.2.1.1
   acetate + ATP + CoA -> acetyl-CoA + AMP + diphosphate  (nucleus)
   Genes: ACS2

6. homocitrate synthase (r_0543), EC 2.3.3.14
   2-oxoglutarate + acetyl-CoA + H2O -> CoA + H+ + homocitrate  (nucleus)
   Genes: LYS21 or LYS20

7. aldehyde dehydrogenase (acetylaldehyde, NAD) (r_0174), EC 1.2.1.5
   acetaldehyde + H2O + NAD -> acetate + 2 H+ + NADH  (mitochondrion)
   Genes: ALD4

8. succinyl-CoA:acetate CoA transferase (r_4039), EC 3.1.2.1
   acetate + succinyl-CoA -> acetyl-CoA + succinate  (mitochondrion)
   Genes: ACH1

9. 2-isopropylmalate synthase (r_0025), EC 2.3.3.13
   3-methyl-2-oxobutanoate + acetyl-CoA + H2O -> 2-isopropylmalate + CoA + H+  (mitochondrion)
   Genes: LEU4

10. acetyl-CoA C-acetyltransferase (r_0104), EC 2.3.1.9
   2 acetyl-CoA -> acetoacetyl-CoA + CoA  (mitochondrion)
   Genes: ERG10

11. acetyl-CoA C-acetyltransferase (reversible) (r_0104_REV), EC 2.3.1.9
   acetoacetyl-CoA + CoA -> 2 acetyl-CoA  (mitochondrion)
   Genes: ERG10

12. acetyl-Coa carboxylase (r_0108), EC 6.3.4.14, 6.4.1.2
   acetyl-CoA + ATP + bicarbonate -> ADP + H+ + malonyl-CoA + phosphate  (mitochondrion)
   Genes: HFA1

13. acetyl-CoA hydrolase (r_0111), EC 3.1.2.1
   acetyl-CoA + H2O -> acetate + CoA + H+  (mitochondrion)
   Genes: ACH1

14. acetyl-CoA synthetase (No1) (r_0113No1)
   acetate [mitochondrion] + ATP [mitochondrion] + CoA [mitochondrion] + 2.9551e-08 prot_A0A3F2Y0X7 [cytoplasm] -> acetyl-CoA [mitochondrion] + AMP [mitochondrion] + diphosphate [mitochondrion]
   Genes: ACS1

15. homocitrate synthase (r_1838), EC 2.3.3.14
   2-oxoglutarate + acetyl-CoA + H2O -> CoA + H+ + homocitrate  (mitochondrion)
   Genes: LYS21 or LYS20

16. succinyl-CoA:acetate CoA transferase (reversible) (r_4039_REV), EC 3.1.2.1
   acetyl-CoA + succinate -> acetate + succinyl-CoA  (mitochondrion)
   Genes: ACH1

17. aldehyde dehydrogenase (acetylaldehyde, NADP) (r_0175), EC 1.2.1.5
   acetaldehyde + H2O + NADP(+) -> acetate + 2 H+ + NADPH  (mitochondrion)
   Genes: ALD5 or ALD4

18. aldehyde dehydrogenase (indole-3-acetaldehyde, NAD) (r_0176), EC 1.2.1.5
   H2O + indol-3-ylacetaldehyde + NAD -> 2 H+ + indole-3-acetate + NADH  (mitochondrion)
   Genes: ALD4

19. aldehyde dehydrogenase (indole-3-acetaldehyde, NADP) (r_0178), EC 1.2.1.5
   H2O + indol-3-ylacetaldehyde + NADP(+) -> 2 H+ + indole-3-acetate + NADPH  (mitochondrion)
   Genes: ALD5 or ALD4

20. Aminobutyraldehyde dehydrogenase (r_0201), EC 1.2.1.5
   4-aminobutanal + H2O + NAD -> gamma-aminobutyrate + 2 H+ + NADH  (mitochondrion)
   Genes: ALD4

21. hydroxyacylglutathione hydrolase (r_0554), EC 3.1.2.6
   (R)-S-lactoylglutathione + H2O -> (R)-lactate + glutathione + H+  (mitochondrion)
   Genes: GLO4

22. (R)-lactate:ferricytochrome-c 2-oxidoreductase (r_0002), EC 1.1.2.4, 1.1.99.-
   (R)-lactate + 2 ferricytochrome c -> 2 ferrocytochrome c + pyruvate  (mitochondrion)
   Genes: (DLD2 and CYC1) or (DLD2 and CYC1)

23. pyruvate dehydrogenase (No1) (r_0961No1)
   CoA [mitochondrion] + NAD [mitochondrion] + pyruvate [mitochondrion] + 5.7156e-07 prot_A0A3F2Y993 [cytoplasm] + 5.7156e-07 prot_A0A3F2XY33 [cytoplasm] + 5.7156e-07 prot_A0A3F2Y1T9 [cytoplasm] + 5.7156e-07 prot_A0A3F2Y5M0 [cytoplasm] + 5.7156e-07 prot_A0A3F2YAC7 [cytoplasm] -> acetyl-CoA [mitochondrion] + CO2 [mitochondrion] + NADH [mitochondrion]
   Genes: PDB1 and PDA1 and LPD1 and PDX1 and LAT1

24. L-lactaldehyde:NADP+ 1-oxidoreductase (r_0688), EC 1.1.1.-, 1.1.1.21, 1.1.1.265, 1.1.1.283
   H+ + methylglyoxal + NADPH -> (S)-lactaldehyde + NADP(+)  (cytoplasm)
   Genes: GRE3 or GRE2

25. aldehyde dehydrogenase (acetaldehyde, NADP) (r_0173), EC 1.2.1.4
   acetaldehyde + H2O + NADP(+) -> acetate + 2 H+ + NADPH  (cytoplasm)
   Genes: ALD6

26. acetyl-CoA synthetase (No1) (r_0112No1)
   acetate + ATP + CoA + 2.9551e-08 prot_A0A3F2Y0X7 -> acetyl-CoA + AMP + diphosphate  (cytoplasm)
   Genes: ACS1

27. 2-isopropylmalate synthase (r_0024), EC 2.3.3.13
   3-methyl-2-oxobutanoate + acetyl-CoA + H2O -> 2-isopropylmalate + CoA + H+  (cytoplasm)
   Genes: LEU4 or LEU9

28. acetyl-CoA C-acetyltransferase (r_0103), EC 2.3.1.9
   2 acetyl-CoA -> acetoacetyl-CoA + CoA  (cytoplasm)
   Genes: ERG10

29. acetyl-CoA C-acetyltransferase (reversible) (r_0103_REV), EC 2.3.1.9
   acetoacetyl-CoA + CoA -> 2 acetyl-CoA  (cytoplasm)
   Genes: ERG10

30. acetyl-CoA carboxylase, reaction (r_0109), EC 6.3.4.14
   acetyl-CoA + ATP + bicarbonate -> ADP + H+ + malonyl-CoA + phosphate  (cytoplasm)
   Genes: BPL1 and ACC1

31. malate synthase (No1) (r_0716No1)
   acetyl-CoA + glyoxylate + H2O + 1.7253e-06 prot_A0A3F2Y4H1 -> (S)-malate + CoA + H+  (cytoplasm)
   Genes: MLS1

32. fumarase, cytoplasmic (reversible) (r_0452_REV), EC 4.2.1.2
   (S)-malate -> fumarate + H2O  (cytoplasm)
   Genes: FUM1

33. fumarase, cytoplasmic (r_0452), EC 4.2.1.2
   fumarate + H2O -> (S)-malate  (cytoplasm)
   Genes: FUM1

34. aldehyde dehydrogenase (indole-3-acetaldehyde, NADP) (r_0177), EC 1.2.1.4
   H2O + indol-3-ylacetaldehyde + NADP(+) -> 2 H+ + indole-3-acetate + NADPH  (cytoplasm)
   Genes: ALD6

35. malate synthase (No1) (r_0717No1)
   acetyl-CoA [peroxisome] + glyoxylate [peroxisome] + H2O [peroxisome] + 1.7253e-06 prot_A0A3F2Y4H1 [cytoplasm] -> (S)-malate [peroxisome] + CoA [peroxisome] + H+ [peroxisome]
   Genes: MLS1

36. malate dehydrogenase, peroxisomal (r_0715), EC 1.1.1.37
   (S)-malate + NAD -> H+ + NADH + oxaloacetate  (peroxisome)
   Genes: MDH3

37. malate dehydrogenase, peroxisomal (reversible) (r_0715_REV), EC 1.1.1.37
   H+ + NADH + oxaloacetate -> (S)-malate + NAD  (peroxisome)
   Genes: MDH3

38. (R)-lactate:ferricytochrome-c 2-oxidoreductase (r_0001), EC 1.1.2.4, 1.1.99.-
   (R)-lactate [cytoplasm] + 2 ferricytochrome c [mitochondrion] -> 2 ferrocytochrome c [mitochondrion] + pyruvate [cytoplasm]
   Genes: (DLD1 and CYC1) or (DLD1 and CYC1) or (CYC1 and DLD3) or (DLD3 and CYC1)

39. fumarase (r_0451), EC 4.2.1.2
   fumarate + H2O -> (S)-malate  (mitochondrion)
   Genes: FUM1

40. malic enzyme (NAD) (r_0718), EC 1.1.1.38
   (S)-malate + NAD -> CO2 + NADH + pyruvate  (mitochondrion)
   Genes: MAE1

41. malic enzyme (NADP) (r_0719), EC 1.1.1.38
   (S)-malate + NADP(+) -> CO2 + NADPH + pyruvate  (mitochondrion)
   Genes: MAE1

42. fumarase (reversible) (r_0451_REV), EC 4.2.1.2
   (S)-malate -> fumarate + H2O  (mitochondrion)
   Genes: FUM1

43. malate dehydrogenase (No1) (r_0713No1)
   (S)-malate [mitochondrion] + NAD [mitochondrion] + 2.4345e-07 prot_A0A3F2Y972 [cytoplasm] -> H+ [mitochondrion] + NADH [mitochondrion] + oxaloacetate [mitochondrion]
   Genes: MDH1

44. malate dehydrogenase (reversible) (No1) (r_0713_REVNo1)
   H+ [mitochondrion] + NADH [mitochondrion] + oxaloacetate [mitochondrion] + 2.2844e-09 prot_A0A3F2Y972 [cytoplasm] -> (S)-malate [mitochondrion] + NAD [mitochondrion]
   Genes: MDH1

45. hydroxyacylglutathione hydrolase (r_0553), EC 3.1.2.6
   (R)-S-lactoylglutathione + H2O -> (R)-lactate + glutathione + H+  (cytoplasm)
   Genes: GLO2

46. lactoylglutathione lyase (r_0697), EC 4.4.1.5
   glutathione + methylglyoxal -> (R)-S-lactoylglutathione  (cytoplasm)
   Genes: GLO1

47. glycine-cleavage complex (lipoamide) (No1) (r_0505No1)
   dihydrolipoamide [mitochondrion] + NAD [mitochondrion] + 3.0899e-07 prot_A0A3F2XZK2 [cytoplasm] + 3.0899e-07 prot_A0A3F2Y5R0 [cytoplasm] + 3.0899e-07 prot_A0A3F2Y993 [cytoplasm] -> H+ [mitochondrion] + lipoamide [mitochondrion] + NADH [mitochondrion]
   Genes: KGD2 and LPD1 and KGD1

48. oxoglutarate dehydrogenase (lipoamide) (No1) (r_0832No1)
   2-oxoglutarate [mitochondrion] + H+ [mitochondrion] + lipoamide [mitochondrion] + 4.2801e-07 prot_A0A3F2XZK2 [cytoplasm] + 4.2801e-07 prot_A0A3F2Y5R0 [cytoplasm] + 4.2801e-07 prot_A0A3F2Y993 [cytoplasm] -> CO2 [mitochondrion] + S(8)-succinyldihydrolipoamide [mitochondrion]
   Genes: KGD2 and LPD1 and KGD1

49. oxoglutarate dehydrogenase (dihydrolipoamide S-succinyltransferase) (No1) (r_0831No1)
   CoA [mitochondrion] + S(8)-succinyldihydrolipoamide [mitochondrion] + 3.0899e-07 prot_A0A3F2XZK2 [cytoplasm] + 3.0899e-07 prot_A0A3F2Y5R0 [cytoplasm] + 3.0899e-07 prot_A0A3F2Y993 [cytoplasm] -> dihydrolipoamide [mitochondrion] + succinyl-CoA [mitochondrion]
   Genes: KGD2 and LPD1 and KGD1